Organism: Candidatus Propionivibrio aalborgensis. Proteins placed by automatic annotation (unreviewed entries).

Member: cytochrome-c oxidase (EC 7.1.1.9). Genes: PROAA_2580003 (A0A1A8XSQ5), ctaD (PROAA_2980003, A0A1A8XVA0), ctaD (PROAA_810015, A0A1A8Y3L8)
  4 Fe(II)-[cytochrome c] + O2 + 8 H(+)(in) = 4 Fe(III)-[cytochrome c] + 2 H2O + 4 H(+)(out) [RHEA:11436]
Other members. Genes: ccoP (PROAA_3480001, A0A1A8XYP0)

Pathway: oxidative phosphorylation (energy metabolism) in Candidatus Propionivibrio aalborgensis.
